Organism: Phoenix dactylifera

Inferred computationally, by protein orthology, from the curated rice pathway; names of forms and residue numbers follow that pathway's proteins.

Steps:

1. Glycine hydroxymethyltransferase
Equation: L-Ser + THF → 5,10-methylene-THF + Gly + H2O
Compartment: cytosol
Catalysed by: SHMT [mitochondrial matrix], glycine hydroxymethyltransferase activity (EC 2.1.2.1)
Where:
  L-Ser = L-serine zwitterion
  THF = (6S)-5,6,7,8-tetrahydrofolate(2-)
  5,10-methylene-THF = (6R)-5,10-methylenetetrahydrofolic acid
  Gly = glycine zwitterion
  SHMT = any of Homologues of SHMT, PDK_30s786671g001
  Homologues of SHMT = any of PDK_30s1024561g005, PDK_30s1143291g003
Follows, from another pathway: dihydrofolate reductase
Leads on, in another pathway, to: folylpolyglutamate synthetase; Formate--tetrahydrofolate ligase; a 5,10-methylene-tetrahydrofolate+L-glutamate+ATP->a 5,10-methylene-tetrahydrofolate+phosphate+ADP

Members (3): PDK_30s1024561g005, PDK_30s1143291g003, PDK_30s786671g001

Pathway: Glycine biosynthesis I
Plant Reactome R-PDA-1119311; GO: glycine biosynthetic process (GO:0006545)

Parent pathway: Amino acid biosynthesis